L-proline biosynthesis in Ramlibacter montanisoli

Class: Amino-acid biosynthesis. Proteins placed by automatic annotation (unreviewed entries).

Sub-pathway: L-glutamate 5-semialdehyde from L-glutamate
Step 1 of 2: glutamate 5-kinase (EC 2.7.2.11). Genes: proB (HK415_01685, A0A849KD13)
  L-glutamate + ATP = L-glutamyl 5-phosphate + ADP [RHEA:14877]

Sub-pathway: L-proline from L-glutamate 5-semialdehyde
Step 1 of 1: pyrroline-5-carboxylate reductase (EC 1.5.1.2). Genes: proC (HK415_20070, A0A849KSS9)
  L-proline + NAD(+) = (S)-1-pyrroline-5-carboxylate + NADH + 2 H(+) [RHEA:14105]
  L-proline + NADP(+) = (S)-1-pyrroline-5-carboxylate + NADPH + 2 H(+) [RHEA:14109]
